One subsystem of EMBL GEMs Herbaspirillum frisingense AA6, a genome-scale metabolic model of Herbaspirillum frisingense AA6: 3 reactions and 6 genes.
The model file names no subsystems; reactions are grouped by the subsystem or pathway that their identifiers have in BiGG, VMH, KEGG or MetaCyc, so a group may be only a fragment of its pathway.

reaction | equation | compartment | EC | gene rule | PMID
Acyl-CoA dehydrogenase (butanoyl-CoA) | Crotonoyl-CoA + H+ + NADH => Butanoyl-CoA + NAD+ | cytosol | 1.3.99.2 | WP_079214558.1 or WP_079214802.1 or WP_079218510.1 or WP_079219252.1 | -
Acyl-CoA dehydrogenase (hexanoyl-CoA) | H+ + Trans-Hex-2-enoyl-CoA + NADH => Hexanoyl-CoA (n-C6:0CoA) + NAD+ | cytosol | 1.3.1.44 | WP_079214558.1 or WP_079214802.1 or WP_079218510.1 or WP_079218538.1 | -
Fatty acid  CoA ligase  tetradecanoate | ATP + CoA + Tetradecanoate (n-C14:0) => AMP + Diphosphate + Tetradecanoyl-CoA (n-C14:0CoA) | cytosol | - | WP_079219326.1 | -

Genes: WP_079214558.1, WP_079214802.1, WP_079218510.1, WP_079219252.1, WP_079218538.1, WP_079219326.1

Subsystem: Fatty Acid Degradation